# Mismatch repair - Brevundimonas naejangsanensis
KEGG pathway bne03430
Organism: Brevundimonas naejangsanensis (Prokaryotes > Bacteria > Alphaproteobacteria > Brevundimonas)
Projected from a reference pathway through KEGG orthologs, so not all of it need apply to this organism.
Class: Genetic Information Processing > Replication and repair

## Genes
  DA69_11750: DNA mismatch repair protein MutS [K03555]
  DA69_04825: DNA mismatch repair protein MutL [K03572]
  DA69_03200: DNA helicase II [K03657; EC 5.6.2.4]
  DA69_08805: exodeoxyribonuclease VII large subunit [K03601; EC 3.1.11.6]
  DA69_01920: exodeoxyribonuclease VII small subunit [K03602; EC 3.1.11.6]
  DA69_03565: single-stranded-DNA-specific exonuclease RecJ [K07462; EC 3.1.-.-]
  DA69_04315: hypothetical protein [K03111]
  DA69_07000: single-stranded DNA-binding protein [K03111]
  DA69_04320: single-stranded DNA-binding protein [K03111]
  DA69_03890: DNA polymerase III subunit alpha [K02337; EC 2.7.7.7]
  DA69_13210: DNA polymerase III subunit beta [K02338; EC 2.7.7.7]
  DA69_10805: DNA polymerase III subunit gamma/tau [K02343; EC 2.7.7.7]
  DA69_12245: DNA polymerase III subunit delta [K02340; EC 2.7.7.7]
  DA69_04660: DNA polymerase III subunit delta' [K02341; EC 2.7.7.7]
  DA69_12325: DNA polymerase III subunit epsilon [K02342; EC 2.7.7.7]
  DA69_06720: DNA polymerase III subunit chi [K02339; EC 2.7.7.7]
  DA69_02810: DNA ligase (NAD(+)) LigA [K01972; EC 6.5.1.2]
